Lipids in Bacillus salsus IBRC M10078
Subsystem of EMBL GEMs Bacillus salsus IBRC M10078, a genome-scale metabolic model of Bacillus salsus IBRC M10078. It holds 7 reactions and 12 genes.
The model file names no subsystems; reactions are grouped by the subsystem or pathway that their identifiers have in BiGG, VMH, KEGG or MetaCyc, so a group may be only a fragment of its pathway.

reaction | equation | compartment | EC | gene rule | PMID
Acetyl CoA C acyltransferase  decanoyl CoA | Acetyl-CoA + Decanoyl CoA ⇌ 3-Oxododecanoyl-CoA + Coenzyme A | cytosol | 2.3.1.16 | WP_090858243.1 | -
Acetyl CoA C acyltransferase  dodecanoyl CoA | Acetyl-CoA + Dodecanoyl CoA n C120CoA ⇌ 3-Oxotetradecanoyl-CoA + Coenzyme A | cytosol | - | WP_090858243.1 | -
Acyl CoA dehydrogenase  2 methylbutnoyl CoA | O2 + 2 2-Methylbutanoyl-CoA → 2 H2O + 2 Trans-2-Methylbut-2-enoyl-CoA | cytosol | 1.3.99.2 | WP_090854524.1 or WP_090858245.1 | -
Acyl CoA dehydrogenase  decanoyl CoA | Nicotinamide adenine dinucleotide + Decanoyl CoA ⇌ Trans-Dec-2-enoyl-CoA + H+ + Nicotinamide adenine dinucleotide - reduced | cytosol | 1.1.1, 1.3.99.3 | WP_090853441.1 or WP_090853445.1 | -
Acyl CoA dehydrogenase  dodecanoyl CoA | Nicotinamide adenine dinucleotide + Dodecanoyl CoA n C120CoA ⇌ H+ + Nicotinamide adenine dinucleotide - reduced + Trans Dodec 2 enoyl CoA | cytosol | - | WP_090853441.1 or WP_090853445.1 | -
3 hydroxyacyl CoA dehydrogenase | Nicotinamide adenine dinucleotide + 3-Hydroxy-2-methylpropanoate → H+ + Nicotinamide adenine dinucleotide - reduced + S Methylmalonate semialdehyde | cytosol | - | WP_090858240.1 | -
B-ketoacyl synthetase (n-C14:0) | Acetyl-CoA + 17 H+ + 6 Malonyl-CoA + 12 Nicotinamide adenine dinucleotide phosphate - reduced → 6 CO2 + 7 Coenzyme A + 5 H2O + 12 Nicotinamide adenine dinucleotide phosphate + Tetradecanoate (n-C14:0) | cytosol | 2.3.1.41 | WP_090850346.1 and WP_090850348.1 and WP_090851197.1 and WP_090852020.1 and WP_090853230.1 and WP_090858069.1 | -